MapMan bin: Multi-process regulation > Programmed Cell Death (PCD) system > vacuole-mediated cell death > metacaspase-like regulator (MCP2)
Species: Punica granatum
Database: MapMan bin assignment (PLAZA 5.0)
Identifier: 27.2.4.3
Parent bin: Multi-process regulation > Programmed Cell Death (PCD) system > vacuole-mediated cell death

Genes assigned to this bin (2):
- PGR031G3914
- PGR042G3174
